Regulon: LOC103340488 targets
Species: Prunus mume
Database: PlantRegMap
Method: promoter scan with the factor's binding motif, no further support

Genes with the motif in their promoter (315):
LOC103318536, LOC103318546, LOC103318578, LOC103318657, LOC103318968, LOC103318981, LOC103319124, LOC103319315, LOC103319335, LOC103319343, LOC103319397, LOC103319401, LOC103319489, LOC103319595, LOC103319749, LOC103319770, LOC103319901, LOC103319954, LOC103320011, LOC103320042, LOC103320270, LOC103320578, LOC103320609, LOC103320613, LOC103321051,
LOC103321105, LOC103321200, LOC103321230, LOC103321238, LOC103321375, LOC103321424, LOC103321477, LOC103321503, LOC103321522, LOC103321619, LOC103321633, LOC103321650, LOC103321763, LOC103321845, LOC103321910, LOC103321991, LOC103322038, LOC103322088, LOC103322171, LOC103322316, LOC103322391, LOC103322397, LOC103322431, LOC103322524, LOC103322549,
LOC103322822, LOC103322871, LOC103322875, LOC103322902, LOC103322904, LOC103322938, LOC103322945, LOC103322946, LOC103323002, LOC103323226, LOC103323537, LOC103323571, LOC103323595, LOC103323793, LOC103323946, LOC103323976, LOC103324435, LOC103324475, LOC103324632, LOC103324731, LOC103324753, LOC103324814, LOC103324910, LOC103325355, LOC103325464,
LOC103325635, LOC103325709, LOC103325778, LOC103325825, LOC103325846, LOC103326111, LOC103326227, LOC103326434, LOC103326457, LOC103326547, LOC103326747, LOC103326771, LOC103326776, LOC103326863, LOC103326939, LOC103326961, LOC103327031, LOC103327564, LOC103327607, LOC103327675, LOC103327726, LOC103327734, LOC103327759, LOC103327954, LOC103328029,
LOC103328076, LOC103328200, LOC103328247, LOC103328362, LOC103328627, LOC103328637, LOC103328679, LOC103328833, LOC103328835, LOC103329019, LOC103329031, LOC103329113, LOC103329117, LOC103329123, LOC103329333, LOC103329386, LOC103329538, LOC103329607, LOC103329699, LOC103329751, LOC103329762, LOC103329918, LOC103329944, LOC103329971, LOC103330493,
LOC103330749, LOC103330766, LOC103330793, LOC103330797, LOC103330804, LOC103330889, LOC103330897, LOC103330972, LOC103330973, LOC103331027, LOC103331028, LOC103331049, LOC103331070, LOC103331148, LOC103331396, LOC103331616, LOC103331617, LOC103331651, LOC103331782, LOC103331789, LOC103331824, LOC103331942, LOC103332315, LOC103332353, LOC103332356,
LOC103332386, LOC103332412, LOC103332478, LOC103332578, LOC103332736, LOC103332844, LOC103333036, LOC103333236, LOC103333330, LOC103333334, LOC103333382, LOC103333432, LOC103333566, LOC103333627, LOC103333648, LOC103333791, LOC103333879, LOC103333913, LOC103333968, LOC103333975, LOC103334009, LOC103334048, LOC103334097, LOC103334126, LOC103334290,
LOC103334302, LOC103334343, LOC103334616, LOC103334803, LOC103335001, LOC103335013, LOC103335021, LOC103335190, LOC103335331, LOC103335357, LOC103335422, LOC103335454, LOC103335494, LOC103335497, LOC103335547, LOC103335653, LOC103335689, LOC103335775, LOC103335776, LOC103335837, LOC103335852, LOC103335911, LOC103335914, LOC103335939, LOC103336143,
LOC103336146, LOC103336306, LOC103336377, LOC103336700, LOC103336746, LOC103336853, LOC103337046, LOC103337052, LOC103337103, LOC103337154, LOC103337176, LOC103337201, LOC103337225, LOC103337263, LOC103337306, LOC103337427, LOC103337622, LOC103337686, LOC103337835, LOC103337855, LOC103338010, LOC103338134, LOC103338156, LOC103338275, LOC103338426,
LOC103338485, LOC103338515, LOC103338560, LOC103338561, LOC103338578, LOC103338789, LOC103338851, LOC103338878, LOC103338940, LOC103339107, LOC103339142, LOC103339151, LOC103339252, LOC103339315, LOC103339358, LOC103339374, LOC103339481, LOC103339538, LOC103339564, LOC103339567, LOC103339684, LOC103339768, LOC103339780, LOC103339783, LOC103339791,
LOC103339853, LOC103339887, LOC103340008, LOC103340033, LOC103340095, LOC103340096, LOC103340214, LOC103340260, LOC103340348, LOC103340367, LOC103340503, LOC103340612, LOC103340645, LOC103340681, LOC103340782, LOC103340881, LOC103340904, LOC103340963, LOC103340991, LOC103341035, LOC103341173, LOC103341231, LOC103341261, LOC103341406, LOC103341409,
LOC103341436, LOC103341587, LOC103341588, LOC103341693, LOC103341706, LOC103341776, LOC103341983, LOC103342031, LOC103342216, LOC103342326, LOC103342376, LOC103342490, LOC103342536, LOC103342750, LOC103342893, LOC103343007, LOC103343560, LOC103343619, LOC103344137, LOC103344359, LOC103344392, LOC103344516, LOC103344647, LOC103344699, LOC107880254,
LOC107880408, LOC107880424, LOC107880453, LOC107880482, LOC107880641, LOC107880686, LOC107880921, LOC107880971, LOC107881016, LOC107881158, LOC107881240, LOC107881990, LOC107882016, TRNAC-GCA, TRNAR-CCG
